1D-myo-inositol hexakisphosphate biosynthesis V (from Ins(1,3,4)P3)

Organism: Volvox carteri
Source: VcarteriCyc enzyme list, placed on PMN pathways by enzyme name (computationally predicted pathway/genome database)

Identifier: PWY-6554
Synonyms: phytate biosynthesis
Pathway class: Phytate Biosynthesis
Linked pathways: phytate -> inositol diphosphates biosynthesis
Evidence in the reference record: computational

Summary (from the reference record of this pathway):
Summary from MetaCyc: General Background 1D-myo-inositol 1,2,3,4,5,6-hexakisphosphate (phytate, phytic acid) is one of the most prevalent forms of phosphorylated inositols in the eukaryotic cell, with a total concentration of 15-100 μM [PMID 3426614, 1684044, 8435066]. It's cellular distribution is not completely known - some of it is soluble, some is "wall-papered" around membranes, while some is bound to proteins [PMID 9838040]. In plant seeds, large amount of phytate are complexed with cations and deposited as globular inclusions in membrane-bound storage bodies [PMID 15700415]. The compound has been proposed to have a number of signaling roles, including regulation of insulin exocytosis [PMID 9114007], regulation of nuclear mRNA export [PMID 10390371, 10683435], binding of the clathrin assembly proteins AP2 and AP3 [PMID 1849645, 1371119], inhibition of clathrin cage assembly [PMID 7814377, 7829485], and inhibition of serine and threonine protein phosphatases that are thought to regulate L-type Ca2+ channels [PMID 9334307]. About This Pathway In plant cells phytate serves as a storage form of myo-inositol, phosphate and mineral nutrients for utilization during seed germination and seedling growth. It is deposited within single-membrane storage organelles referred to as protein bodies and is usually present as mixed complexes with different cations, including K+, Mg2+, Ca2+, Fe2+, and Zn2+, known as phytin [PMID 11590064, 8744268]. Although phytin only makes up about 1% of the seed weight, it may contain up to 80% of the total seed phosphorus [PMID 15700415]. Phytate is also present in other plant tissues and organs such as pollen, roots, tuber and turions in smaller quantities [PMID 14568069]. One phytate biosynthetic pathway found in plants proceeds from D-myo-inositol (1,4,5)-trisphosphate (produced by phospholipase C) as described in 1D-myo-inositol hexakisphosphate biosynthesis I (from Ins(1,4,5)P3) by a series of successive phosphorylations carried out by only two enzymes. A second, indirect pathway, has been suggested to occur via D-myo-inositol (1,3,4)-trisphosphate. The pathway is indirect because D-myo-inositol (1,3,4)-trisphosphate itself is produced from D-myo-inositol (1,4,5)-trisphosphate (see D-myo-inositol (1,3,4)-trisphosphate biosynthesis). However, once formed, D-myo-inositol (1,3,4)-trisphosphate can be phosphorylated by inositol-tetrakisphosphate 1-kinase [multifunctional] (AT5G16760.1), an enzyme that does not recognize D-myo-inositol (1,4,5)-trisphosphate as substrate [PMID 14568069]. The products of AT5G16760.1 are then phosphorylated further by the same enzymes used in 1D-myo-inositol hexakisphosphate biosynthesis I (from Ins(1,4,5)P3).

Reactions in order:
1. D-myo-inositol (1,3,4)-trisphosphate + ATP => H+ + D-myo-inositol (1,3,4,6)-tetrakisphosphate + ADP (EC 2.7.1.159; 2.7.1.133-RXN)
   enzyme: inositol 1,3,4-triphosphate 6 kinase, encoded by Vocar.0015s0286, Vocar.0007s0455, Vocar.0018s0149
2. D-myo-inositol (1,3,4,6)-tetrakisphosphate + ATP => H+ + D-myo-inositol 1,3,4,5,6-pentakisphosphate + ADP (EC 2.7.1.140; 2.7.1.140-RXN)
   enzyme: inositol 1,3,4,6-tetrakisphosphate 5-kinase, encoded by Vocar.0001s0850
3. D-myo-inositol (1,3,4)-trisphosphate + ATP => H+ + D-myo-inositol (1,3,4,5)-tetrakisphosphate + ADP (EC 2.7.1.159; 2.7.1.139-RXN)
   enzyme: myo-inositol polyphosphate kinase, encoded by Vocar.0015s0286, Vocar.0007s0455, Vocar.0018s0149
4. D-myo-inositol (1,3,4,5)-tetrakisphosphate + ATP => H+ + D-myo-inositol 1,3,4,5,6-pentakisphosphate + ADP (EC 2.7.1.151; RXN-7184)
   no enzyme is linked to this step in the database
5. ATP + D-myo-inositol 1,3,4,5,6-pentakisphosphate => ADP + phytate + H+ (EC 2.7.1.158; RXN-7163)
   enzyme: inositol-1,3,4,5,6-pentakisphosphate 2-kinase, encoded by Vocar.0001s1755
   follows step 2

Genes (5): Vocar.0015s0286, Vocar.0007s0455, Vocar.0018s0149, Vocar.0001s0850, Vocar.0001s1755
